Tetrahydrofolate interconversion in Leucothrix arctica

Class: One-carbon metabolism. Proteins placed by automatic annotation (unreviewed entries).

Member: glycine hydroxymethyltransferase (EC 2.1.2.1). Genes: glyA (DKT75_20055, A0A317C5J8)
  (6R)-5,10-methylene-5,6,7,8-tetrahydrofolate + glycine + H2O = (6S)-5,6,7,8-tetrahydrofolate + L-serine [RHEA:15481]
Member: methenyltetrahydrofolate cyclohydrolase (EC 3.5.4.9); methylenetetrahydrofolate dehydrogenase (NADP(+)) (EC 1.5.1.5). Genes: folD (DKT75_18945, A0A317CBF5)
  (6R)-5,10-methenyltetrahydrofolate + H2O = (6R)-10-formyltetrahydrofolate + H(+) [RHEA:23700]
  (6R)-5,10-methylene-5,6,7,8-tetrahydrofolate + NADP(+) = (6R)-5,10-methenyltetrahydrofolate + NADPH [RHEA:22812]
Other members. Genes: DKT75_08900 (A0A317CDH6)
